Exchange and demand reactions in Thermodesulfovibrio thiophilus DSM 17215
Subsystem of EMBL GEMs Thermodesulfovibrio thiophilus DSM 17215, a genome-scale metabolic model of Thermodesulfovibrio thiophilus DSM 17215. It holds 113 reactions.

Boundary reactions, extracellular space, both ways: H2O; H+; 2-Oxobutanoate; 2-Phosphoglycolate; L-Leucine; 3-Methylbutanoic acid; 4-Aminobenzoate; 4-Hydroxy-benzyl alcohol; 4-Hydroxybenzoate; Chloride; L-Arabinose; Acetaldehyde; Acetate; Phosphate; Ammonium; L-Malate; D-Alanyl-D-alanine; L-Asparagine; D-Alanine; Cys-Gly; D Arabinose; Fe3+; L-Lysine; Arsenite; Arsenate; Potassium; Methanol; Butyrate (n-C4:0); Benzoate; Calcium; Magnesium; Mn2+; Co2+; Zinc; Formate; CO2; P-Cresol; Cu2+; O2; L-Glutamate; Decanoate (n-C10:0); D-Lactate; D-Serine; Phosphoethanolamine KDO(2)-lipid (A); Hexadecanoate (n-C16:0); Tetradecanoate (n-C14:0); Ethanol; H2; Fe2+; Enterochelin; Fe-enterobactin; Sn-Glycero-3-phosphoethanolamine; Glycerophosphoglycerol; D-Glucuronate; Glycerol 3-phosphate; Glycolate; Glycerol; 4-Amino-4-deoxy-L-arabinose modified core oligosaccharide lipid A (G. metallireducens, variant 2); Guanine; Hydrogen sulfide; Protoheme; 4-Hydroxyphenylacetate; Hypoxanthine; Hexanoate (n-C6:0); Isobutyrate; Isocitrate; L-Isoleucine; Indole; Myo-Inositol; KDO(2)-lipid IV(A); L-Lactate; Maltoheptaose; Maltohexaose; D-Mannose 1-phosphate; Two linked disacharide pentapeptide murein units (uncrosslinked, middle of chain); Two disacharide linked murein units, pentapeptide crosslinked tetrapeptide (A2pm->D-ala) (middle of chain); Three disacharide linked murein units (pentapeptide crosslinked tetrapeptide (A2pm->D-ala) tetrapeptide corsslinked tetrapeptide (A2pm->D-ala)) (middle of chain); Two disacharide linked murein units, tetrapeptide corsslinked tetrapeptide (A2pm->D-ala) (middle of chain); Three disacharide linked murein units (tetrapeptide crosslinked tetrapeptide (A2pm->D-ala) & tetrapeptide corsslinked tetrapeptide (A2pm->D-ala)) (middle of chain); Two linked disacharide pentapeptide and tetrapeptide murein units (uncrosslinked, middle of chain); Two linked disacharide tetrapeptide murein units (uncrosslinked, middle of chain); Two linked disacharide tetrapeptide and tripeptide murein units (uncrosslinked, middle of chain); Two linked disacharide pentapeptide and tripeptide murein units (uncrosslinked, middle of chain); L-Methionine; Molybdate; Undecaprenyl-diphospho-N-acetylmuramoyl-(N-acetylglucosamine)-L-ala-D-glu-meso-2,6-diaminopimeloyl-D-ala-D-ala; Undecaprenyl diphosphate; Nitrous oxide; Nitrogen; Nitrite; Nitrate; Undecaprenyl diphosphate galactose-rhamnose-mannose-abequose-acetyl; Octanoate (n-C8:0); Phenylacetic acid; Propionate (n-C3:0); Pyruvate; Quinate; Sulfate; Urate; Ribitol; Spermidine; Sulfite; Sulfur; Thymine; Toluene; Thiosulfate; Undecaprenyl phosphate; Xanthine; Xanthosine.

Boundary reactions, cytosol, leaves the system: 2-Octaprenyl-6-hydroxyphenol; 5'-deoxyribose; Bis-molybdopterin guanine dinucleotide; Siroheme.